Phospholipid metabolism in Oceanicella actignis

Class: Lipid metabolism. Proteins placed by automatic annotation (unreviewed entries).

Member: acyl phosphate:glycerol-3-phosphate acyltransferase (EC 2.3.1.275). Genes: plsY (SAMN05216200_102208, A0A1M7SC61)
  an acyl phosphate + sn-glycerol 3-phosphate = a 1-acyl-sn-glycero-3-phosphate + phosphate [RHEA:34075]
Member: phosphate acyltransferase (EC 2.3.1.274). Genes: plsX (SAMN05216200_102112, A0A1M7SAA5)
  a fatty acyl-[ACP] + phosphate = an acyl phosphate + holo-[ACP] [RHEA:42292]
